L-proline degradation into L-glutamate in Strigamia maritima

Class: Amino-acid degradation. Proteins placed by automatic annotation (unreviewed entries).

Sub-pathway: L-glutamate from L-proline
Step 2 of 2: L-glutamate gamma-semialdehyde dehydrogenase (EC 1.2.1.88). Genes: SMAR015197 (T1JMW7)
  L-glutamate 5-semialdehyde + NAD(+) + H2O = L-glutamate + NADH + 2 H(+) [RHEA:30235]
